Phospholipid metabolism in Zobellella denitrificans

Class: Lipid metabolism. Proteins placed by automatic annotation (unreviewed entries).

Member: acyl phosphate:glycerol-3-phosphate acyltransferase (EC 2.3.1.275). Genes: plsY (AN401_01955, A0A231N2I5)
  an acyl phosphate + sn-glycerol 3-phosphate = a 1-acyl-sn-glycero-3-phosphate + phosphate [RHEA:34075]
Member: phosphate acyltransferase (EC 2.3.1.274). Genes: plsX (AN401_08900, A0A291HP66)
  a fatty acyl-[ACP] + phosphate = an acyl phosphate + holo-[ACP] [RHEA:42292]
